superpathway of L-lysine, L-threonine and L-methionine biosynthesis II

Organism: Miscanthus sinensis
Source: MsinensisCyc enzyme list, placed on PMN pathways by enzyme name (computationally predicted pathway/genome database)

Identifier: PWY-724
Pathway class: Amino Acid Biosynthesis
Sub-pathways: L-lysine biosynthesis VI; L-homoserine biosynthesis; L-methionine biosynthesis II (plants); L-threonine biosynthesis
Evidence in the reference record: computational

Summary (from the reference record of this pathway):
Summary from MetaCyc: Unlike the microbial aspartate superpathway where O-succinyl-homoserine is the intermediate for methionine biosynthesis from homoserine whereas O-phospho-homoserine is the intermediate for threonine biosynthesis (see superpathway of L-lysine, L-threonine and L-methionine biosynthesis I), plants utilize O-phospho-homoserine for the synthesis of both methionine and threonine. Thus in the plant aspartate superpathway O-phospho-homoserine is the branching point for methione and threonine biosynthesis, whereas in the microbial super pathway homoserine is the branching point.

Steps:
[L-homoserine biosynthesis]
1. L-aspartate + ATP => L-aspartyl-4-phosphate + ADP (EC 2.7.2.4; ASPARTATEKIN-RXN)
   enzyme: aspartate kinase, encoded by MisinT463300, Misin05G317600, Misin05G404200, Misin05G404100, MisinT442700, Misin04G145900, Misin01G005700, Misin04G108200, Misin03G097300, Misin06G371600, Misin03G131700, Misin16G022400
2. L-aspartyl-4-phosphate + NADPH + H+ <=> L-aspartate 4-semialdehyde + phosphate + NADP+ (EC 1.2.1.11; ASPARTATE-SEMIALDEHYDE-DEHYDROGENASE-RXN)
   enzyme: aspartate-semialdehyde dehydrogenase, encoded by Misin02G060100, Misin01G065700
3. L-aspartate 4-semialdehyde + NAD(P)H + H+ => L-homoserine + NAD(P)+ (EC 1.1.1.3; HOMOSERDEHYDROG-RXN)
   enzyme: homoserine dehydrogenase, encoded by Misin15G014700, MisinT463300, MisinT442700, Misin04G145900, Misin14G025100, Misin03G131700
[L-methionine biosynthesis II (plants)]
4. L-homoserine + ATP => H+ + O-phospho-L-homoserine + ADP (EC 2.7.1.39; HOMOSERKIN-RXN)
   enzyme: homoserine kinase, encoded by MisinT016300, MisinT018000
5. L-cysteine + O-phospho-L-homoserine => L-cystathionine + phosphate (EC 2.5.1.48; CYSPH-RXN)
   no enzyme is linked to this step in the database
6. L-cystathionine => 2-aminoprop-2-enoate + L-homocysteine (EC 4.4.1.8; RXN-15131)
   no enzyme is linked to this step in the database
7. 2-aminoprop-2-enoate => 2-iminopropanoate (RXN-15124; spontaneous)
8. 2-iminopropanoate + H2O => pyruvate + ammonium (EC 3.5.99.10; RXN-15127; spontaneous)
   enzyme: 2-iminopropanoate deaminase, encoded by Misin04G300700, Misin03G278600
9. 5-methyltetrahydropteroyl tri-L-glutamate + L-homocysteine => tetrahydropteroyl tri-L-glutamate + L-methionine (EC 2.1.1.14; HOMOCYSMET-RXN)
   enzyme: cobalamin-independent homocysteine transmethylase, encoded by Misin11G248400, Misin18G091200, Misin12G094600, Misin02G116400, Misin06G307500, Misin15G179100, Misin15G206300, Misin19G178500, Misin03G057800, Misin01G145800, Misin14G168800, Misin09G113300
   follows step 6
[L-lysine biosynthesis VI]
10. pyruvate + L-aspartate 4-semialdehyde => (2S,4S)-4-hydroxy-2,3,4,5-tetrahydrodipicolinate + H2O + H+ (EC 4.3.3.7; DIHYDRODIPICSYN-RXN)
   enzyme: 4-hydroxy-tetrahydrodipicolinate synthase, encoded by Misin11G190600, Misin12G197600, Misin19G214500, Misin18G215100
   follows step 2
11. (2S,4S)-4-hydroxy-2,3,4,5-tetrahydrodipicolinate + NAD(P)H + H+ => (S)-2,3,4,5-tetrahydrodipicolinate + NAD(P)+ + H2O (EC 1.17.1.8; RXN-14014)
   enzyme: 4-hydroxy-tetrahydrodipicolinate reductase, encoded by Misin07G269000, Misin02G489300, Misin01G416300, Misin02G415800, Misin01G512000, Misin01G416400, Misin01G416600, Misin13G149800
12. (S)-2,3,4,5-tetrahydrodipicolinate + L-glutamate + H2O + H+ <=> L,L-diaminopimelate + 2-oxoglutarate (EC 2.6.1.83; RXN-7737)
   enzyme: L,L-diaminopimelate aminotransferase, encoded by Misin08G063500, Misin02G375100, Misin02G445600, Misin01G388300, Misin01G449000, Misin07G060300
13. L,L-diaminopimelate => meso-diaminopimelate (EC 5.1.1.7; DIAMINOPIMEPIM-RXN)
   enzyme: diaminopimelate epimerase, encoded by Misin15G142700, Misin14G120900
14. meso-diaminopimelate + H+ => L-lysine + CO2 (EC 4.1.1.20; DIAMINOPIMDECARB-RXN)
   enzyme: diaminopimelate decarboxylase, encoded by MisinT558100, Misin15G047100, Misin14G011600
[L-threonine biosynthesis]
15. O-phospho-L-homoserine + H2O => phosphate + L-threonine (EC 4.2.3.1; THRESYN-RXN)
   enzyme: threonine synthase, encoded by Misin16G221900, MisinT488500, Misin17G225100, Misin06G229400
   follows step 4

Genes (59): MisinT463300, Misin05G317600, Misin05G404200, Misin05G404100, MisinT442700, Misin04G145900, Misin01G005700, Misin04G108200, Misin03G097300, Misin06G371600, Misin03G131700, Misin16G022400, Misin02G060100, Misin01G065700, Misin15G014700, Misin14G025100, MisinT016300, MisinT018000, Misin04G300700, Misin03G278600, Misin11G248400, Misin18G091200, Misin12G094600, Misin02G116400, Misin06G307500, Misin15G179100, Misin15G206300, Misin19G178500, Misin03G057800, Misin01G145800, Misin14G168800, Misin09G113300, Misin11G190600, Misin12G197600, Misin19G214500, Misin18G215100, Misin07G269000, Misin02G489300, Misin01G416300, Misin02G415800, Misin01G512000, Misin01G416400, Misin01G416600, Misin13G149800, Misin08G063500, Misin02G375100, Misin02G445600, Misin01G388300, Misin01G449000, Misin07G060300, Misin15G142700, Misin14G120900, MisinT558100, Misin15G047100, Misin14G011600, Misin16G221900, MisinT488500, Misin17G225100, Misin06G229400
